UDP-alpha-D-xylose biosynthesis in Tilletiopsis washingtonensis

Class: Nucleotide-sugar biosynthesis. Proteins placed by automatic annotation (unreviewed entries).

Sub-pathway: UDP-alpha-D-xylose from UDP-alpha-D-glucuronate
Step 1 of 1: UDP-glucuronate decarboxylase (EC 4.1.1.35). Genes: FA09DRAFT_295761 (A0A316ZDQ3)
  UDP-alpha-D-glucuronate + H(+) = UDP-alpha-D-xylose + CO2 [RHEA:23916]
